CDP-diacylglycerol biosynthesis II

Organism: Zea mays Il14H
Source: MaizeGDB_E2P2_Il14H E2P2 pathway table (computationally predicted pathway/genome database)

Steps:
1. glycerone phosphate + NAD(P)H + H+ => sn-glycerol 3-phosphate + NAD(P)+ (EC 1.1.1.94; GLYC3PDEHYDROGBIOSYN-RXN)
   no enzyme is linked to this step in the database
2. an acyl-[acyl-carrier protein] + sn-glycerol 3-phosphate => a 2-lysophosphatidate + a soluble [acyl-carrier protein] (EC 2.3.1.15; RXN-10462)
   enzyme: glycerol-3-phosphate 1-O-acyltransferase, encoded by Zm00028ab005250, Zm00028ab024840, Zm00028ab048900, Zm00028ab057020, Zm00028ab064100, Zm00028ab118230, Zm00028ab130370, Zm00028ab140090, Zm00028ab150760, Zm00028ab163720, Zm00028ab178490, Zm00028ab231220, Zm00028ab297390, Zm00028ab331840, Zm00028ab356920, Zm00028ab360600, Zm00028ab368480, Zm00028ab406450
3. a 2-lysophosphatidate + an acyl-[acyl-carrier protein] => a phosphatidate + a soluble [acyl-carrier protein] (EC 2.3.1.51; 1-ACYLGLYCEROL-3-P-ACYLTRANSFER-RXN)
   enzyme: 1-acylglycerol-3-phosphate O-acyltransferase, encoded by Zm00028ab105020, Zm00028ab117520, Zm00028ab154870, Zm00028ab170910, Zm00028ab227090, Zm00028ab299930
4. CTP + a phosphatidate + H+ => a CDP-diacylglycerol + diphosphate (EC 2.7.7.41; CDPDIGLYSYN-RXN)
   enzyme: phosphatidate cytidylyltransferase, encoded by Zm00028ab099920, Zm00028ab156210, Zm00028ab207540, Zm00028ab214710, Zm00028ab237310, Zm00028ab380460

Genes (30): Zm00028ab005250, Zm00028ab024840, Zm00028ab048900, Zm00028ab057020, Zm00028ab064100, Zm00028ab118230, Zm00028ab130370, Zm00028ab140090, Zm00028ab150760, Zm00028ab163720, Zm00028ab178490, Zm00028ab231220, Zm00028ab297390, Zm00028ab331840, Zm00028ab356920, Zm00028ab360600, Zm00028ab368480, Zm00028ab406450, Zm00028ab105020, Zm00028ab117520, Zm00028ab154870, Zm00028ab170910, Zm00028ab227090, Zm00028ab299930, Zm00028ab099920, Zm00028ab156210, Zm00028ab207540, Zm00028ab214710, Zm00028ab237310, Zm00028ab380460

Identifier: PWY0-1319
Pathway class: CDP-diacylglycerol Biosynthesis
Part of: phosphatidylglycerol biosynthesis I (plastidic)
Linked pathways: glycerone phosphate -> glycolysis I (from glucose 6-phosphate); a CDP-diacylglycerol -> cardiolipin biosynthesis I -> phosphatidylserine and phosphatidylethanolamine biosynthesis I
Evidence in the reference record: experimental

Summary (from the reference record of this pathway):
This pathway occurs in the plastid. It supplies CDP-diacylglycerol for phosphatidylglycerol biosynthesis. Plastid envelop and thylakoid membranes are predominated by glycolipids. Phosphatidylglycerol is the the only phospholipid found in chloroplast thylakoids, and is critical for the structural and functional integrity of the thylakoid membranes. Note that this pathway is different from CDP-diacylglycerol biosynthesis I. For the two acyl transfer reactions, the acyl donors are acyl-ACP, not acyl-CoA. In this pathway, phosphatidylglycerol is assembled de novo from the newly synthesized fatty acids (acyl-ACPs) within the plastid. It is also referred as the prokaryotic pathway. In Arabidopsis, this pathway accounts for about 85% of phosphatidylglycerol in the plastid.
